# Virion - Bacteriophage lambda - Escherichia coli BL21(DE3)
KEGG pathway ebl03258
Organism: Escherichia coli BL21(DE3) (Prokaryotes > Bacteria > Enterobacteria > Escherichia)
The steps and any description are KEGG's general ones. This genome's genes are matched to them by orthology.
Class: Genetic Information Processing > Information processing in viruses

## Genes
* C (ECD_10039): Enterobacteria phage capsid assembly protease [K21511; EC 3.4.21.-]
* A (ECD_10036): DNA packaging protein [K21512; EC 3.1.21.4]
* nu1 (ECD_10035): Enterobacteria phage terminase small subunit, DNA-packaging protein [K22014]
* E (ECD_10041): Enterobacteria phage major capsid protein [K26961]
* D (ECD_10040): Enterobacteria phage capsid decoration protein [K26962]
* B (ECD_10038): Enterobacteria phage portal protein [K26963]
* W (ECD_10037): Enterobacteria phage head completion protein [K26964]
* Fi (ECD_10042): Enterobacteria phage DNA-packaging protein FI [K26965]
* Fii (ECD_10043): Enterobacteria phage head-tail connector protein FII [K26966]
* Z (ECD_10044): Enterobacteria phage tail completion protein [K26967]
* U (ECD_10045): Enterobacteria phage tail tube terminator protein [K26968]
* V (ECD_10046): Enterobacteria phage tail tube protein [K26969]
* G (ECD_10047): Enterobacteria phage tail assembly protein G [K26970]
* T (ECD_10048): Enterobacteria phage tail assembly protein GT [K26971]
* H (ECD_10049): Enterobacteria phage tape measure protein [K26972]
* M (ECD_10050): Enterobacteria phage tail tip protein M [K26973]
* L (ECD_10051): Enterobacteria phage tail tip protein L [K26974]
* K (ECD_10052): Enterobacteria phage tail tip assembly protein K [K26975]
* I (ECD_10053): Enterobacteria phage tail tip assembly protein I [K26976]
* J (ECD_10054): Enterobacteria phage tip attachment protein J [K26977]
